Pyrimidine degradation in Cronobacter sakazakii ATCC 29544

Genome GCF_000982825.1 (Gammaproteobacteria); 7 of 7 orthologous groups present.

- SsuD, Pyrimidine monooxygenase RutA (COG2141; EC 1.14.99.46): CSK29544_RS02520 (WP_004385051.1, 336 aa), CSK29544_RS12545 (WP_029039264.1, 341 aa), CSK29544_RS15870 (WP_007890919.1, 349 aa), CSK29544_RS18015 (WP_029038935.1, 362 aa), CSK29544_RS18230 (WP_007898099.1, 381 aa)
  (1) uracil + FMNH2 + NADH + O2 = (Z)-3-ureidoacrylate + FMN + NAD(+) + H2O + H(+). (2) thymine + FMNH2 + NADH + O2 = (Z)-2-methylureidoacrylate + FMN + NAD(+) + H2O + H(+)
- PncA, Ureidoacrylate amidohydrolase (COG1335; EC 3.5.1.110): CSK29544_RS05405 (WP_007867192.1, 180 aa), CSK29544_RS13255 (WP_004386303.1, 188 aa), CSK29544_RS16980 (WP_007893943.1, 213 aa), CSK29544_RS18020 (WP_007898017.1, 232 aa), CSK29544_RS20655 (WP_007902319.1, 177 aa)
  (1) (Z)-3-ureidoacrylate + H2O + H(+) = (Z)-3-aminoacrylate + NH4(+) + CO2. (2) (Z)-2-methylureidoacrylate + H2O + H(+) = (Z)-2-methylaminoacrylate + NH4(+) + CO2
- RidA, Enamine deaminase RidA (COG0251; EC 3.5.99.10): CSK29544_RS02005 (WP_004388683.1, 128 aa), CSK29544_RS13585 (WP_007888057.1, 114 aa), CSK29544_RS18025 (WP_007898018.1, 132 aa), CSK29544_RS20965 (WP_007864971.1, 134 aa)
  (1) 2-iminobutanoate + H2O = 2-oxobutanoate + NH4(+). (2) 2-iminopropanoate + H2O = pyruvate + NH4(+)
- NfnB, Malonic semialdehyde reductase (COG0778; EC 1.1.1.298): CSK29544_RS15525 (WP_004384956.1, 214 aa), CSK29544_RS16965 (WP_004386619.1, 183 aa), CSK29544_RS18035 (WP_007898020.1, 196 aa), CSK29544_RS18605 (WP_007848889.1, 240 aa)
  3-hydroxypropanoate + NADP(+) = 3-oxopropanoate + NADPH + H(+)
- YdfG, 3-hydroxy acid dehydrogenase (COG4221; 1.1.1.298;EC 1.1.1.381): CSK29544_RS15115 (WP_007775248.1, 248 aa), CSK29544_RS15460 (WP_007888728.1, 245 aa)
  3-hydroxypropanoate + NADP(+) = 3-oxopropanoate + NADPH + H(+); L-allo-threonine + NADP(+) = aminoacetone + CO2 + NADPH
- RutF, NADH-flavin reductase (COG1853; EC 1.5.1.42): CSK29544_RS15475 (WP_007888734.1, 197 aa), CSK29544_RS18040 (WP_007898021.1, 166 aa), CSK29544_RS18825 (WP_004385893.1, 205 aa)
  FMNH2 + NAD(+) = FMN + NADH + 2 H(+)
- UraA, Xanthine/uracil permease (COG2233): CSK29544_RS04955 (WP_004387709.1, 466 aa), CSK29544_RS09795 (WP_004386993.1, 429 aa), CSK29544_RS18045 (WP_007898022.1, 445 aa)
